Organism: Amycolatopsis acidiphila. Proteins placed by automatic annotation (unreviewed entries).

Sub-pathway: 2-hydroxy-3-oxobutyl phosphate from D-ribulose 5-phosphate
Step 1 of 1: 3,4-dihydroxy-2-butanone-4-phosphate synthase (EC 4.1.99.12). Genes: ribB (FNH06_06785, A0A558AJ28), FNH06_04005 (A0A558AL49)
  D-ribulose 5-phosphate = (2S)-2-hydroxy-3-oxobutyl phosphate + formate + H(+) [RHEA:18457]
Step 1 of 1: 3,4-dihydroxy-2-butanone-4-phosphate synthase (EC 4.1.99.12); GTP cyclohydrolase II (EC 3.5.4.25). Genes: ribBA (FNH06_28115, A0A558A257), ribBA (FNH06_07915, A0A558AIQ4)
  D-ribulose 5-phosphate = (2S)-2-hydroxy-3-oxobutyl phosphate + formate + H(+) [RHEA:18457]
  GTP + 4 H2O = 2,5-diamino-6-hydroxy-4-(5-phosphoribosylamino)-pyrimidine + formate + 2 phosphate + 3 H(+) [RHEA:23704]

Sub-pathway: 5-amino-6-(D-ribitylamino)uracil from GTP
Step 1 of 4: GTP cyclohydrolase II (EC 3.5.4.25). Genes: ribA (FNH06_14770, A0A558ACV2)
  GTP + 4 H2O = 2,5-diamino-6-hydroxy-4-(5-phosphoribosylamino)-pyrimidine + formate + 2 phosphate + 3 H(+) [RHEA:23704]
Step 2 of 4: diaminohydroxyphosphoribosylaminopyrimidine deaminase (EC 3.5.4.26); 5-amino-6-(5-phosphoribosylamino)uracil reductase (EC 1.1.1.193). Genes: FNH06_28565 (A0A558A1U3)
  2,5-diamino-6-hydroxy-4-(5-phosphoribosylamino)-pyrimidine + H2O + H(+) = 5-amino-6-(5-phospho-D-ribosylamino)uracil + NH4(+) [RHEA:21868]
  5-amino-6-(5-phospho-D-ribitylamino)uracil + NADP(+) = 5-amino-6-(5-phospho-D-ribosylamino)uracil + NADPH + H(+) [RHEA:17845]

Sub-pathway: riboflavin from 2-hydroxy-3-oxobutyl phosphate and 5-amino-6-(D-ribitylamino)uracil
Step 1 of 2: 6,7-dimethyl-8-ribityllumazine synthase (EC 2.5.1.78). Genes: ribH (FNH06_28120, A0A558A255)
  (2S)-2-hydroxy-3-oxobutyl phosphate + 5-amino-6-(D-ribitylamino)uracil = 6,7-dimethyl-8-(1-D-ribityl)lumazine + phosphate + 2 H2O + H(+) [RHEA:26152]

Pathway: riboflavin biosynthesis (cofactor biosynthesis) in Amycolatopsis acidiphila.
